Valine, leucine and isoleucine degradation in Pasteurella dagmatis
Subsystem of 754.3 (emmamglass/PATHGENN), a genome-scale metabolic model of Pasteurella dagmatis. It holds 10 reactions and 3 genes.
The model file names no subsystems; reactions are grouped by the subsystem or pathway that their identifiers have in BiGG, VMH, KEGG or MetaCyc, so a group may be only a fragment of its pathway.
Identifiers like vbs:EGM51_15505 are KEGG genes, often of other species, which seem to stand in for this genome's matching genes.

1. Valine Transaminase, EC 2.6.1.42, 2.6.1.6
   2-Oxoglutarate + L-Valine <-> L-Glutamate + 3-Methyl-2-oxobutanoate  (cytosol)
   Genes: pdag:4362423_00907

2. Isoleucine Transaminase, EC 2.6.1.42
   L-Isoleucine + 2-Oxoglutarate <-> L-Glutamate + 3MOP  (cytosol)
   Genes: pdag:4362423_00907

3. BRANCHED-CHAINAMINOTRANSFERLEU-RXN, EC 2.6.1.42, 2.6.1.6, 2.6.1.67
   L-Leucine + 2-Oxoglutarate <-> L-Glutamate + 4MOP  (cytosol)
   Genes: pdag:4362423_00907

4. 3-methyl-2-oxobutanoate dehydrogenase, 4-Methyl-2-oxopentanoate transforming, EC 1.2.4.4
   4MOP + TPP + H+ <-> 3-Methyl-1-hydroxybutyl-TPP + CO2  (cytosol)
   Genes: vbs:EGM51_15505

5. 3-methyl-2-oxobutanoate dehydrogenase, 3-Methyl-2-oxopentanoate transforming, EC 1.2.4.4
   3MOP + TPP + H+ <-> 2-Methyl-1-hydroxybutyl-TPP + CO2  (cytosol)
   Genes: vbs:EGM51_15505

6. 3-methyl-2-oxobutanoate dehydrogenase, EC 1.2.4.4
   TPP + H+ + 3-Methyl-2-oxobutanoate <-> CO2 + 2-Methyl-1-hydroxypropyl-TPP  (cytosol)
   Genes: vbs:EGM51_15505

7. 3-methyl-2-oxobutanoate dehydrogenase, 2-Methyl-1-hydroxypropyl-ThPP transforming, EC 1.2.4.4
   2-Methyl-1-hydroxypropyl-TPP + Lipoamide <-> TPP + S-(2-Methylpropionyl)-dihydrolipoamide  (cytosol)
   Genes: vbs:EGM51_15505

8. (S)-3-Hydroxyisobutyryl-CoA hydro-lyase, EC 4.2.1.17
   Methacrylyl-CoA + H2O <-> (S)-3-Hydroxyisobutyryl-CoA  (cytosol)
   Genes: dex:HWD60_13890

9. Enoyl-Coa Hydratase, 3-Hydroxyisovaleryl-Coa Forming, EC 4.2.1.17
   Dimethylacryloyl-CoA + H2O <-> 3-Hydroxyisovaleryl-CoA  (cytosol)
   Genes: dex:HWD60_13890

10. Unsaturated Acyl-Coa Hydratase, EC 4.2.1.17
   2-methyl-3-hydroxy-butyryl-CoA <-> Tiglyl-CoA + H2O  (cytosol)
   Genes: dex:HWD60_13890

Genes: vbs:EGM51_15505, pdag:4362423_00907, dex:HWD60_13890